# Lus10039857.g targets (part 2 of 2)

Organism: Linum usitatissimum
Source: PlantRegMap

Targets with a motif in a conserved element, continued:
Lus10022347.g, Lus10022356.g, Lus10022395.g, Lus10022399.g, Lus10022405.g, Lus10022431.g, Lus10022435.g, Lus10022477.g, Lus10022546.g, Lus10022547.g, Lus10022548.g, Lus10022560.g, Lus10022565.g, Lus10022595.g, Lus10022597.g, Lus10022610.g, Lus10022632.g, Lus10022646.g, Lus10022654.g, Lus10022675.g, Lus10022680.g, Lus10022716.g, Lus10022718.g, Lus10022728.g, Lus10022752.g,
Lus10022753.g, Lus10022756.g, Lus10022763.g, Lus10022765.g, Lus10022766.g, Lus10022775.g, Lus10022780.g, Lus10022788.g, Lus10022789.g, Lus10022798.g, Lus10022813.g, Lus10022814.g, Lus10022815.g, Lus10022826.g, Lus10022849.g, Lus10022854.g, Lus10022867.g, Lus10022868.g, Lus10022882.g, Lus10022923.g, Lus10022933.g, Lus10022951.g, Lus10022976.g, Lus10022985.g, Lus10023015.g,
Lus10023016.g, Lus10023060.g, Lus10023077.g, Lus10023102.g, Lus10023103.g, Lus10023121.g, Lus10023182.g, Lus10023205.g, Lus10023222.g, Lus10023237.g, Lus10023238.g, Lus10023244.g, Lus10023254.g, Lus10023259.g, Lus10023298.g, Lus10023307.g, Lus10023316.g, Lus10023317.g, Lus10023326.g, Lus10023338.g, Lus10023355.g, Lus10023376.g, Lus10023377.g, Lus10023397.g, Lus10023412.g,
Lus10023440.g, Lus10023443.g, Lus10023466.g, Lus10023467.g, Lus10023468.g, Lus10023506.g, Lus10023509.g, Lus10023515.g, Lus10023581.g, Lus10023583.g, Lus10023631.g, Lus10023696.g, Lus10023702.g, Lus10023703.g, Lus10023719.g, Lus10023742.g, Lus10023751.g, Lus10023753.g, Lus10023800.g, Lus10023801.g, Lus10023837.g, Lus10023839.g, Lus10023873.g, Lus10023879.g, Lus10023902.g,
Lus10023925.g, Lus10023926.g, Lus10023941.g, Lus10023949.g, Lus10023982.g, Lus10023993.g, Lus10024004.g, Lus10024025.g, Lus10024040.g, Lus10024049.g, Lus10024050.g, Lus10024052.g, Lus10024092.g, Lus10024097.g, Lus10024102.g, Lus10024124.g, Lus10024144.g, Lus10024160.g, Lus10024180.g, Lus10024204.g, Lus10024209.g, Lus10024230.g, Lus10024248.g, Lus10024264.g, Lus10024310.g,
Lus10024322.g, Lus10024323.g, Lus10024327.g, Lus10024333.g, Lus10024338.g, Lus10024344.g, Lus10024346.g, Lus10024347.g, Lus10024371.g, Lus10024377.g, Lus10024396.g, Lus10024435.g, Lus10024516.g, Lus10024521.g, Lus10024530.g, Lus10024556.g, Lus10024597.g, Lus10024609.g, Lus10024625.g, Lus10024637.g, Lus10024643.g, Lus10024655.g, Lus10024659.g, Lus10024668.g, Lus10024682.g,
Lus10024716.g, Lus10024722.g, Lus10024738.g, Lus10024768.g, Lus10024803.g, Lus10024804.g, Lus10024806.g, Lus10024829.g, Lus10024847.g, Lus10024848.g, Lus10024850.g, Lus10024856.g, Lus10024860.g, Lus10024862.g, Lus10024878.g, Lus10024879.g, Lus10024885.g, Lus10024912.g, Lus10024942.g, Lus10024958.g, Lus10024959.g, Lus10024973.g, Lus10024979.g, Lus10024982.g, Lus10025026.g,
Lus10025046.g, Lus10025059.g, Lus10025069.g, Lus10025079.g, Lus10025116.g, Lus10025127.g, Lus10025177.g, Lus10025203.g, Lus10025209.g, Lus10025232.g, Lus10025237.g, Lus10025270.g, Lus10025294.g, Lus10025350.g, Lus10025358.g, Lus10025391.g, Lus10025397.g, Lus10025436.g, Lus10025454.g, Lus10025459.g, Lus10025479.g, Lus10025484.g, Lus10025490.g, Lus10025502.g, Lus10025518.g,
Lus10025526.g, Lus10025528.g, Lus10025580.g, Lus10025614.g, Lus10025635.g, Lus10025651.g, Lus10025655.g, Lus10025667.g, Lus10025679.g, Lus10025688.g, Lus10025698.g, Lus10025732.g, Lus10025737.g, Lus10025793.g, Lus10025815.g, Lus10025816.g, Lus10025822.g, Lus10025833.g, Lus10025856.g, Lus10025871.g, Lus10025877.g, Lus10025890.g, Lus10025898.g, Lus10025989.g, Lus10026001.g,
Lus10026027.g, Lus10026032.g, Lus10026035.g, Lus10026050.g, Lus10026064.g, Lus10026088.g, Lus10026097.g, Lus10026101.g, Lus10026103.g, Lus10026125.g, Lus10026140.g, Lus10026155.g, Lus10026199.g, Lus10026200.g, Lus10026222.g, Lus10026238.g, Lus10026275.g, Lus10026282.g, Lus10026313.g, Lus10026325.g, Lus10026351.g, Lus10026361.g, Lus10026385.g, Lus10026395.g, Lus10026396.g,
Lus10026397.g, Lus10026404.g, Lus10026410.g, Lus10026476.g, Lus10026477.g, Lus10026485.g, Lus10026493.g, Lus10026504.g, Lus10026505.g, Lus10026558.g, Lus10026567.g, Lus10026568.g, Lus10026583.g, Lus10026595.g, Lus10026602.g, Lus10026608.g, Lus10026614.g, Lus10026670.g, Lus10026671.g, Lus10026672.g, Lus10026673.g, Lus10026675.g, Lus10026696.g, Lus10026729.g, Lus10026749.g,
Lus10026772.g, Lus10026774.g, Lus10026839.g, Lus10026853.g, Lus10026856.g, Lus10026894.g, Lus10026896.g, Lus10026908.g, Lus10026980.g, Lus10026984.g, Lus10026998.g, Lus10027042.g, Lus10027113.g, Lus10027133.g, Lus10027143.g, Lus10027152.g, Lus10027158.g, Lus10027172.g, Lus10027179.g, Lus10027183.g, Lus10027190.g, Lus10027192.g, Lus10027195.g, Lus10027197.g, Lus10027198.g,
Lus10027199.g, Lus10027204.g, Lus10027255.g, Lus10027264.g, Lus10027281.g, Lus10027282.g, Lus10027289.g, Lus10027295.g, Lus10027304.g, Lus10027309.g, Lus10027318.g, Lus10027321.g, Lus10027358.g, Lus10027379.g, Lus10027381.g, Lus10027398.g, Lus10027403.g, Lus10027425.g, Lus10027426.g, Lus10027428.g, Lus10027454.g, Lus10027458.g, Lus10027510.g, Lus10027515.g, Lus10027532.g,
Lus10027533.g, Lus10027537.g, Lus10027538.g, Lus10027541.g, Lus10027557.g, Lus10027609.g, Lus10027621.g, Lus10027646.g, Lus10027706.g, Lus10027724.g, Lus10027725.g, Lus10027730.g, Lus10027734.g, Lus10027742.g, Lus10027744.g, Lus10027755.g, Lus10027761.g, Lus10027766.g, Lus10027776.g, Lus10027786.g, Lus10027798.g, Lus10027803.g, Lus10027804.g, Lus10027812.g, Lus10027832.g,
Lus10027843.g, Lus10027863.g, Lus10027879.g, Lus10027932.g, Lus10027952.g, Lus10027964.g, Lus10027972.g, Lus10027979.g, Lus10027986.g, Lus10027990.g, Lus10027993.g, Lus10028056.g, Lus10028087.g, Lus10028125.g, Lus10028169.g, Lus10028179.g, Lus10028187.g, Lus10028207.g, Lus10028225.g, Lus10028254.g, Lus10028255.g, Lus10028258.g, Lus10028282.g, Lus10028301.g, Lus10028333.g,
Lus10028342.g, Lus10028352.g, Lus10028374.g, Lus10028383.g, Lus10028409.g, Lus10028429.g, Lus10028434.g, Lus10028445.g, Lus10028480.g, Lus10028503.g, Lus10028537.g, Lus10028555.g, Lus10028564.g, Lus10028582.g, Lus10028583.g, Lus10028589.g, Lus10028591.g, Lus10028592.g, Lus10028599.g, Lus10028627.g, Lus10028657.g, Lus10028661.g, Lus10028671.g, Lus10028676.g, Lus10028685.g,
Lus10028699.g, Lus10028705.g, Lus10028719.g, Lus10028748.g, Lus10028787.g, Lus10028796.g, Lus10028803.g, Lus10028817.g, Lus10028822.g, Lus10028854.g, Lus10028885.g, Lus10028909.g, Lus10028913.g, Lus10028957.g, Lus10028963.g, Lus10028972.g, Lus10028974.g, Lus10029001.g, Lus10029011.g, Lus10029070.g, Lus10029071.g, Lus10029099.g, Lus10029127.g, Lus10029167.g, Lus10029180.g,
Lus10029191.g, Lus10029220.g, Lus10029241.g, Lus10029265.g, Lus10029270.g, Lus10029273.g, Lus10029283.g, Lus10029289.g, Lus10029332.g, Lus10029336.g, Lus10029340.g, Lus10029363.g, Lus10029368.g, Lus10029420.g, Lus10029432.g, Lus10029491.g, Lus10029495.g, Lus10029574.g, Lus10029582.g, Lus10029591.g, Lus10029613.g, Lus10029626.g, Lus10029630.g, Lus10029665.g, Lus10029702.g,
Lus10029731.g, Lus10029760.g, Lus10029768.g, Lus10029772.g, Lus10029782.g, Lus10029853.g, Lus10029870.g, Lus10029886.g, Lus10029887.g, Lus10029889.g, Lus10029902.g, Lus10029925.g, Lus10029930.g, Lus10029944.g, Lus10029975.g, Lus10029990.g, Lus10029995.g, Lus10029996.g, Lus10030029.g, Lus10030034.g, Lus10030088.g, Lus10030095.g, Lus10030098.g, Lus10030128.g, Lus10030129.g,
Lus10030130.g, Lus10030164.g, Lus10030183.g, Lus10030186.g, Lus10030212.g, Lus10030225.g, Lus10030232.g, Lus10030242.g, Lus10030243.g, Lus10030247.g, Lus10030249.g, Lus10030250.g, Lus10030257.g, Lus10030268.g, Lus10030275.g, Lus10030301.g, Lus10030321.g, Lus10030346.g, Lus10030377.g, Lus10030389.g, Lus10030402.g, Lus10030423.g, Lus10030433.g, Lus10030443.g, Lus10030449.g,
Lus10030455.g, Lus10030503.g, Lus10030525.g, Lus10030526.g, Lus10030644.g, Lus10030651.g, Lus10030665.g, Lus10030666.g, Lus10030679.g, Lus10030694.g, Lus10030698.g, Lus10030729.g, Lus10030731.g, Lus10030749.g, Lus10030804.g, Lus10030809.g, Lus10030811.g, Lus10030812.g, Lus10030829.g, Lus10030869.g, Lus10030883.g, Lus10030915.g, Lus10030917.g, Lus10030935.g, Lus10030973.g,
Lus10031005.g, Lus10031013.g, Lus10031038.g, Lus10031049.g, Lus10031084.g, Lus10031085.g, Lus10031087.g, Lus10031090.g, Lus10031091.g, Lus10031104.g, Lus10031108.g, Lus10031143.g, Lus10031158.g, Lus10031203.g, Lus10031219.g, Lus10031247.g, Lus10031257.g, Lus10031259.g, Lus10031306.g, Lus10031338.g, Lus10031346.g, Lus10031356.g, Lus10031366.g, Lus10031372.g, Lus10031385.g,
Lus10031395.g, Lus10031409.g, Lus10031422.g, Lus10031462.g, Lus10031471.g, Lus10031491.g, Lus10031502.g, Lus10031521.g, Lus10031529.g, Lus10031532.g, Lus10031537.g, Lus10031559.g, Lus10031561.g, Lus10031573.g, Lus10031574.g, Lus10031625.g, Lus10031630.g, Lus10031658.g, Lus10031666.g, Lus10031678.g, Lus10031681.g, Lus10031722.g, Lus10031734.g, Lus10031735.g, Lus10031754.g,
Lus10031769.g, Lus10031826.g, Lus10031828.g, Lus10031869.g, Lus10031876.g, Lus10031885.g, Lus10031920.g, Lus10031929.g, Lus10031953.g, Lus10031957.g, Lus10031959.g, Lus10031977.g, Lus10031995.g, Lus10032003.g, Lus10032039.g, Lus10032057.g, Lus10032077.g, Lus10032115.g, Lus10032122.g, Lus10032123.g, Lus10032124.g, Lus10032128.g, Lus10032163.g, Lus10032170.g, Lus10032191.g,
Lus10032194.g, Lus10032204.g, Lus10032206.g, Lus10032234.g, Lus10032247.g, Lus10032262.g, Lus10032277.g, Lus10032288.g, Lus10032291.g, Lus10032297.g, Lus10032336.g, Lus10032342.g, Lus10032343.g, Lus10032344.g, Lus10032358.g, Lus10032391.g, Lus10032397.g, Lus10032409.g, Lus10032433.g, Lus10032434.g, Lus10032485.g, Lus10032505.g, Lus10032508.g, Lus10032509.g, Lus10032516.g,
Lus10032558.g, Lus10032592.g, Lus10032594.g, Lus10032599.g, Lus10032603.g, Lus10032604.g, Lus10032607.g, Lus10032608.g, Lus10032612.g, Lus10032613.g, Lus10032635.g, Lus10032657.g, Lus10032675.g, Lus10032682.g, Lus10032728.g, Lus10032741.g, Lus10032758.g, Lus10032780.g, Lus10032796.g, Lus10032829.g, Lus10032830.g, Lus10032854.g, Lus10032906.g, Lus10032918.g, Lus10032925.g,
Lus10032972.g, Lus10032984.g, Lus10033024.g, Lus10033044.g, Lus10033048.g, Lus10033056.g, Lus10033058.g, Lus10033084.g, Lus10033097.g, Lus10033117.g, Lus10033129.g, Lus10033133.g, Lus10033146.g, Lus10033184.g, Lus10033215.g, Lus10033248.g, Lus10033260.g, Lus10033262.g, Lus10033293.g, Lus10033316.g, Lus10033366.g, Lus10033380.g, Lus10033387.g, Lus10033432.g, Lus10033433.g,
Lus10033445.g, Lus10033446.g, Lus10033478.g, Lus10033489.g, Lus10033509.g, Lus10033531.g, Lus10033563.g, Lus10033570.g, Lus10033573.g, Lus10033593.g, Lus10033594.g, Lus10033647.g, Lus10033683.g, Lus10033715.g, Lus10033748.g, Lus10033749.g, Lus10033754.g, Lus10033807.g, Lus10033913.g, Lus10033960.g, Lus10033964.g, Lus10033965.g, Lus10033966.g, Lus10033984.g, Lus10033992.g,
Lus10034001.g, Lus10034018.g, Lus10034077.g, Lus10034083.g, Lus10034091.g, Lus10034112.g, Lus10034116.g, Lus10034119.g, Lus10034137.g, Lus10034199.g, Lus10034211.g, Lus10034215.g, Lus10034217.g, Lus10034222.g, Lus10034227.g, Lus10034232.g, Lus10034240.g, Lus10034252.g, Lus10034253.g, Lus10034257.g, Lus10034270.g, Lus10034334.g, Lus10034345.g, Lus10034346.g, Lus10034347.g,
Lus10034397.g, Lus10034405.g, Lus10034417.g, Lus10034474.g, Lus10034514.g, Lus10034517.g, Lus10034543.g, Lus10034551.g, Lus10034554.g, Lus10034561.g, Lus10034564.g, Lus10034578.g, Lus10034587.g, Lus10034606.g, Lus10034628.g, Lus10034633.g, Lus10034642.g, Lus10034655.g, Lus10034658.g, Lus10034668.g, Lus10034675.g, Lus10034688.g, Lus10034694.g, Lus10034695.g, Lus10034700.g,
Lus10034726.g, Lus10034748.g, Lus10034756.g, Lus10034830.g, Lus10034831.g, Lus10034834.g, Lus10034843.g, Lus10034844.g, Lus10034862.g, Lus10034889.g, Lus10034908.g, Lus10034947.g, Lus10034955.g, Lus10034966.g, Lus10034974.g, Lus10034975.g, Lus10034982.g, Lus10034988.g, Lus10035006.g, Lus10035036.g, Lus10035067.g, Lus10035093.g, Lus10035148.g, Lus10035165.g, Lus10035183.g,
Lus10035184.g, Lus10035205.g, Lus10035207.g, Lus10035224.g, Lus10035247.g, Lus10035251.g, Lus10035265.g, Lus10035273.g, Lus10035288.g, Lus10035315.g, Lus10035332.g, Lus10035333.g, Lus10035337.g, Lus10035338.g, Lus10035339.g, Lus10035353.g, Lus10035359.g, Lus10035361.g, Lus10035369.g, Lus10035387.g, Lus10035393.g, Lus10035402.g, Lus10035411.g, Lus10035435.g, Lus10035449.g,
Lus10035467.g, Lus10035470.g, Lus10035472.g, Lus10035512.g, Lus10035513.g, Lus10035521.g, Lus10035538.g, Lus10035540.g, Lus10035549.g, Lus10035559.g, Lus10035563.g, Lus10035570.g, Lus10035586.g, Lus10035602.g, Lus10035609.g, Lus10035615.g, Lus10035618.g, Lus10035653.g, Lus10035659.g, Lus10035665.g, Lus10035675.g, Lus10035711.g, Lus10035722.g, Lus10035758.g, Lus10035778.g,
Lus10035813.g, Lus10035829.g, Lus10035876.g, Lus10035930.g, Lus10036032.g, Lus10036116.g, Lus10036128.g, Lus10036132.g, Lus10036142.g, Lus10036174.g, Lus10036186.g, Lus10036206.g, Lus10036237.g, Lus10036251.g, Lus10036289.g, Lus10036329.g, Lus10036331.g, Lus10036367.g, Lus10036390.g, Lus10036453.g, Lus10036458.g, Lus10036476.g, Lus10036498.g, Lus10036519.g, Lus10036534.g,
Lus10036544.g, Lus10036552.g, Lus10036556.g, Lus10036557.g, Lus10036567.g, Lus10036589.g, Lus10036594.g, Lus10036596.g, Lus10036605.g, Lus10036647.g, Lus10036649.g, Lus10036655.g, Lus10036675.g, Lus10036682.g, Lus10036683.g, Lus10036688.g, Lus10036694.g, Lus10036717.g, Lus10036720.g, Lus10036733.g, Lus10036742.g, Lus10036743.g, Lus10036766.g, Lus10036767.g, Lus10036776.g,
Lus10036788.g, Lus10036801.g, Lus10036826.g, Lus10036831.g, Lus10036837.g, Lus10036839.g, Lus10036840.g, Lus10036875.g, Lus10036877.g, Lus10036916.g, Lus10036953.g, Lus10036968.g, Lus10036974.g, Lus10036984.g, Lus10036992.g, Lus10036996.g, Lus10037022.g, Lus10037023.g, Lus10037024.g, Lus10037030.g, Lus10037069.g, Lus10037115.g, Lus10037134.g, Lus10037141.g, Lus10037164.g,
Lus10037184.g, Lus10037211.g, Lus10037234.g, Lus10037239.g, Lus10037290.g, Lus10037297.g, Lus10037298.g, Lus10037308.g, Lus10037340.g, Lus10037367.g, Lus10037371.g, Lus10037396.g, Lus10037403.g, Lus10037424.g, Lus10037448.g, Lus10037450.g, Lus10037468.g, Lus10037479.g, Lus10037489.g, Lus10037501.g, Lus10037504.g, Lus10037544.g, Lus10037558.g, Lus10037580.g, Lus10037591.g,
Lus10037596.g, Lus10037601.g, Lus10037611.g, Lus10037622.g, Lus10037630.g, Lus10037636.g, Lus10037698.g, Lus10037708.g, Lus10037710.g, Lus10037735.g, Lus10037767.g, Lus10037779.g, Lus10037786.g, Lus10037849.g, Lus10037879.g, Lus10037883.g, Lus10037901.g, Lus10037904.g, Lus10037915.g, Lus10037918.g, Lus10037932.g, Lus10037942.g, Lus10037947.g, Lus10038002.g, Lus10038003.g,
Lus10038005.g, Lus10038023.g, Lus10038059.g, Lus10038061.g, Lus10038076.g, Lus10038083.g, Lus10038108.g, Lus10038111.g, Lus10038147.g, Lus10038169.g, Lus10038185.g, Lus10038200.g, Lus10038205.g, Lus10038206.g, Lus10038217.g, Lus10038229.g, Lus10038235.g, Lus10038255.g, Lus10038256.g, Lus10038286.g, Lus10038350.g, Lus10038355.g, Lus10038366.g, Lus10038376.g, Lus10038379.g,
Lus10038389.g, Lus10038399.g, Lus10038414.g, Lus10038424.g, Lus10038432.g, Lus10038451.g, Lus10038489.g, Lus10038497.g, Lus10038498.g, Lus10038503.g, Lus10038506.g, Lus10038511.g, Lus10038524.g, Lus10038580.g, Lus10038581.g, Lus10038599.g, Lus10038641.g, Lus10038665.g, Lus10038681.g, Lus10038729.g, Lus10038731.g, Lus10038762.g, Lus10038781.g, Lus10038785.g, Lus10038812.g,
Lus10038834.g, Lus10038850.g, Lus10038861.g, Lus10038867.g, Lus10038869.g, Lus10038882.g, Lus10038885.g, Lus10038890.g, Lus10038911.g, Lus10038913.g, Lus10038914.g, Lus10038930.g, Lus10038942.g, Lus10038945.g, Lus10038951.g, Lus10038970.g, Lus10038977.g, Lus10038994.g, Lus10038995.g, Lus10038996.g, Lus10039019.g, Lus10039074.g, Lus10039101.g, Lus10039127.g, Lus10039151.g,
Lus10039156.g, Lus10039161.g, Lus10039173.g, Lus10039189.g, Lus10039224.g, Lus10039253.g, Lus10039263.g, Lus10039278.g, Lus10039298.g, Lus10039299.g, Lus10039332.g, Lus10039349.g, Lus10039356.g, Lus10039363.g, Lus10039398.g, Lus10039440.g, Lus10039471.g, Lus10039475.g, Lus10039527.g, Lus10039537.g, Lus10039561.g, Lus10039568.g, Lus10039570.g, Lus10039599.g, Lus10039635.g,
Lus10039658.g, Lus10039670.g, Lus10039688.g, Lus10039717.g, Lus10039722.g, Lus10039746.g, Lus10039752.g, Lus10039755.g, Lus10039770.g, Lus10039791.g, Lus10039793.g, Lus10039816.g, Lus10039825.g, Lus10039870.g, Lus10039875.g, Lus10039885.g, Lus10039887.g, Lus10039888.g, Lus10039985.g, Lus10040007.g, Lus10040017.g, Lus10040030.g, Lus10040038.g, Lus10040049.g, Lus10040081.g,
Lus10040111.g, Lus10040123.g, Lus10040127.g, Lus10040161.g, Lus10040162.g, Lus10040170.g, Lus10040174.g, Lus10040176.g, Lus10040201.g, Lus10040218.g, Lus10040219.g, Lus10040232.g, Lus10040255.g, Lus10040272.g, Lus10040275.g, Lus10040279.g, Lus10040293.g, Lus10040294.g, Lus10040315.g, Lus10040321.g, Lus10040343.g, Lus10040353.g, Lus10040361.g, Lus10040388.g, Lus10040399.g,
Lus10040418.g, Lus10040436.g, Lus10040439.g, Lus10040447.g, Lus10040458.g, Lus10040461.g, Lus10040472.g, Lus10040484.g, Lus10040498.g, Lus10040512.g, Lus10040587.g, Lus10040629.g, Lus10040658.g, Lus10040659.g, Lus10040662.g, Lus10040663.g, Lus10040667.g, Lus10040669.g, Lus10040678.g, Lus10040684.g, Lus10040700.g, Lus10040711.g, Lus10040757.g, Lus10040775.g, Lus10040780.g,
Lus10040783.g, Lus10040792.g, Lus10040801.g, Lus10040804.g, Lus10040823.g, Lus10040824.g, Lus10040847.g, Lus10040848.g, Lus10040857.g, Lus10040870.g, Lus10040872.g, Lus10040900.g, Lus10040909.g, Lus10040910.g, Lus10040913.g, Lus10040919.g, Lus10040942.g, Lus10040944.g, Lus10040955.g, Lus10040960.g, Lus10040970.g, Lus10040985.g, Lus10041020.g, Lus10041036.g, Lus10041039.g,
Lus10041071.g, Lus10041079.g, Lus10041100.g, Lus10041101.g, Lus10041108.g, Lus10041137.g, Lus10041173.g, Lus10041210.g, Lus10041216.g, Lus10041239.g, Lus10041245.g, Lus10041262.g, Lus10041267.g, Lus10041291.g, Lus10041308.g, Lus10041317.g, Lus10041328.g, Lus10041336.g, Lus10041347.g, Lus10041362.g, Lus10041377.g, Lus10041395.g, Lus10041410.g, Lus10041419.g, Lus10041451.g,
Lus10041456.g, Lus10041511.g, Lus10041514.g, Lus10041517.g, Lus10041533.g, Lus10041556.g, Lus10041573.g, Lus10041612.g, Lus10041617.g, Lus10041633.g, Lus10041635.g, Lus10041651.g, Lus10041655.g, Lus10041671.g, Lus10041673.g, Lus10041723.g, Lus10041725.g, Lus10041746.g, Lus10041750.g, Lus10041780.g, Lus10041789.g, Lus10041802.g, Lus10041811.g, Lus10041823.g, Lus10041848.g,
Lus10041882.g, Lus10041883.g, Lus10041884.g, Lus10041886.g, Lus10041887.g, Lus10041912.g, Lus10041924.g, Lus10041946.g, Lus10041992.g, Lus10041994.g, Lus10042000.g, Lus10042004.g, Lus10042020.g, Lus10042030.g, Lus10042031.g, Lus10042065.g, Lus10042069.g, Lus10042071.g, Lus10042110.g, Lus10042160.g, Lus10042176.g, Lus10042180.g, Lus10042187.g, Lus10042189.g, Lus10042214.g,
Lus10042227.g, Lus10042231.g, Lus10042243.g, Lus10042258.g, Lus10042327.g, Lus10042329.g, Lus10042354.g, Lus10042367.g, Lus10042431.g, Lus10042448.g, Lus10042491.g, Lus10042494.g, Lus10042498.g, Lus10042525.g, Lus10042535.g, Lus10042536.g, Lus10042556.g, Lus10042572.g, Lus10042574.g, Lus10042575.g, Lus10042589.g, Lus10042591.g, Lus10042621.g, Lus10042631.g, Lus10042663.g,
Lus10042675.g, Lus10042683.g, Lus10042702.g, Lus10042722.g, Lus10042797.g, Lus10042800.g, Lus10042873.g, Lus10042890.g, Lus10042909.g, Lus10042982.g, Lus10042986.g, Lus10043003.g, Lus10043006.g, Lus10043029.g, Lus10043040.g, Lus10043041.g, Lus10043042.g, Lus10043048.g, Lus10043113.g, Lus10043129.g, Lus10043137.g, Lus10043142.g, Lus10043148.g, Lus10043151.g, Lus10043157.g,
Lus10043182.g, Lus10043206.g, Lus10043219.g, Lus10043222.g, Lus10043224.g, Lus10043237.g, Lus10043238.g, Lus10043269.g, Lus10043288.g, Lus10043294.g, Lus10043295.g, Lus10043317.g, Lus10043342.g, Lus10043360.g, Lus10043384.g, Lus10043427.g, Lus10043447.g, Lus10043484.g
